superpathway of geranylgeranyldiphosphate biosynthesis I (via mevalonate)

Organism: Micromonas pusilla CCMP1545
Source: MpusillaCyc enzyme list, placed on PMN pathways by enzyme name (computationally predicted pathway/genome database)

Identifier: PWY-5910
Synonyms: GGPP biosynthesis
Pathway class: Diterpenoid Biosynthesis; Geranylgeranyl Diphosphate Biosynthesis
Sub-pathways: geranylgeranyl diphosphate biosynthesis; trans, trans-farnesyl diphosphate biosynthesis; mevalonate pathway I
Linked pathways: geranylgeranyl diphosphate -> geranylgeranyl diphosphate + a protein that ends with a CaaL sequence => a geranylgeranylated protein that ends with a CaaL sequence + diphosphate -> geranylgeranyl diphosphate + a protein that ends with a CaaL sequence => a geranylgeranylated protein that ends with a CaaL sequence + diphosphate
Evidence in the reference record: computational

Summary (from the reference record of this pathway):
Geranylgeranyl diphosphate (also known as geranylgeranyl pyrophosphate, or GGPP) is a crucial compound involved in the biosynthesis of a number of classes of metabolites and geranylgeranyl diphosphate is also used in posttranslational modifications of proteins (geranylgeranylation) which is important for membrane adhesion as well as the function of some proteins [PMID 11500541, 16183844]. In Arabidopsis, GGPP can be made in the cytosol, via mevalonate (depicted in this pathway), or in the plastid, via MEP, (shown in superpathway of geranylgeranyl diphosphate biosynthesis II (via MEP)). The GGPP made in these different locations has different fates. In plants, cytosolic GGPP is mainly used in the geranylgeranylation of proteins [PMID 12427975]. The GGPP synthesized in the plastids is an intermediate in the biosynthesis of essentail compounds such as chlorophylls, carotenoids, tocopherols, plastoquinones, and gibberellins [PMID 12427975], as well as a variety of secondary metabolites. GGPP may be synthesized from (2E,6E)-farnesyl diphosphate either by dedicated enzymes, such as the farnesyltranstransferase of Saccharomyces cerevisiae S288C, or by the action of polyprenyl transferases such as the solanesyl diphosphate synthase from Rhodobacter capsulatus or octaprenyl diphosphate synthase from Escherichia coli K12. It should be noted that the building blocks for (2E,6E)-farnesyl diphosphate are synthesized in different organisms by different pathways. While most eukaryotes and some bacteria use the mevalonate pathway I, most bacteria, as well as green algae utilize the methylerythritol phosphate pathway I (as described in the two superpathways superpathway of geranylgeranyldiphosphate biosynthesis I (via mevalonate) and superpathway of geranylgeranyl diphosphate biosynthesis II (via MEP)).

Reactions in order:
[trans, trans-farnesyl diphosphate biosynthesis]
1. prenyl diphosphate <=> 3-methylbut-3-en-1-yl diphosphate (EC 5.3.3.2; IPPISOM-RXN)
   enzyme: isopentenyl-diphosphate Delta-isomerase, encoded by GM1.163_G, MICPUC2.E_GW1.15.413.1
2. prenyl diphosphate + 3-methylbut-3-en-1-yl diphosphate => geranyl diphosphate + diphosphate (EC 2.5.1.1; GPPSYN-RXN)
   enzyme: geranyl diphosphate synthase, encoded by MICPUC2.EUGENE.0000060591, MICPUC2.PM.C_SCAFFOLD_12000017
3. geranyl diphosphate + 3-methylbut-3-en-1-yl diphosphate => (2E,6E)-farnesyl diphosphate + diphosphate (EC 2.5.1.10; FPPSYN-RXN)
   enzyme: farnesyl diphosphate synthase, encoded by MICPUC2.EUGENE.0000060591, MICPUC2.PM.C_SCAFFOLD_12000017
   follows step 1
[geranylgeranyl diphosphate biosynthesis]
4. (2E,6E)-farnesyl diphosphate + 3-methylbut-3-en-1-yl diphosphate => geranylgeranyl diphosphate + diphosphate (EC 2.5.1.29; FARNESYLTRANSTRANSFERASE-RXN)
   enzyme: geranylgeranyl diphosphate synthase, encoded by E_GW1.16.371.1, MICPUC2.EUGENE.0000010420
[mevalonate pathway I]
5. 2 acetyl-CoA <=> acetoacetyl-CoA + coenzyme A (EC 2.3.1.16, 2.3.1.9; ACETYL-COA-ACETYLTRANSFER-RXN)
   no enzyme is linked to this step in the database
6. acetoacetyl-CoA + H2O + acetyl-CoA => H+ + coenzyme A + (S)-3-hydroxy-3-methylglutaryl-CoA (EC 2.3.3.10; HYDROXYMETHYLGLUTARYL-COA-SYNTHASE-RXN)
   no enzyme is linked to this step in the database
7. 2 H+ + 2 NADPH + (S)-3-hydroxy-3-methylglutaryl-CoA <=> 2 NADP+ + coenzyme A + (R)-mevalonate (EC 1.1.1.34; 1.1.1.34-RXN)
   no enzyme is linked to this step in the database
8. (R)-mevalonate + ATP <=> H+ + (R)-5-phosphomevalonate + ADP (EC 2.7.1.36; MEVALONATE-KINASE-RXN)
   no enzyme is linked to this step in the database
9. (R)-5-phosphomevalonate + ATP <=> (R)-mevalonate diphosphate + ADP (EC 2.7.4.2; PHOSPHOMEVALONATE-KINASE-RXN)
   no enzyme is linked to this step in the database
10. (R)-mevalonate diphosphate + ATP => phosphate + CO2 + 3-methylbut-3-en-1-yl diphosphate + ADP (EC 4.1.1.33; DIPHOSPHOMEVALONTE-DECARBOXYLASE-RXN)
   no enzyme is linked to this step in the database

Genes (6): GM1.163_G, MICPUC2.E_GW1.15.413.1, MICPUC2.EUGENE.0000060591, MICPUC2.PM.C_SCAFFOLD_12000017, E_GW1.16.371.1, MICPUC2.EUGENE.0000010420
